Disease: Lymphatic Malformation 13
Species: Mus musculus
Database: Rat Genome Database disease ontology annotations
Description: A disease characterized by the presence of nonimmune hydrops fetalis which often resolves with age. Caused by homozygous mutation in the THSD1 gene on chromosome 13q14.
Identifier: DOID:9008230
Synonyms: HYDROPS FETALIS, NONIMMUNE, WITH CARDIAC DEFECTS AND HEMANGIOMAS; LMPHM13
Parent terms: is a hereditary lymphedema; is a Hydrops Fetalis
Evidence codes: ISO sequence orthology

Genes annotated directly (1):
- Thsd1 (thrombospondin, type I, domain 1): ISO from OMIM; ISO from ClinVar PMID:25741868
